# RNA biosynthesis > RNA polymerase II-dependent transcription > transcription co-activation > SAGA complex > SPT recruitment module > component HAF/TAF1

Organism: Marchantia polymorpha
Source: MapMan bin assignment (MapMan store resource 538)

Genes assigned to this bin (2):
- mapoly0010s0177
- mapoly0048s0004

Identifier: 15.3.4.3.3.4
Parent bin: RNA biosynthesis > RNA polymerase II-dependent transcription > transcription co-activation > SAGA complex > SPT recruitment module
